Tay-Sachs disease pathway
Heterocephalus glaber, Rat Genome Database Pathway Ontology annotations

There are several forms of Tay-Sachs disease resulting from mutations in the lysosomal hexosaminidase A enzyme. The accumulation of gangliosides in nerve cells leads to loss of mental and physical abilities, neurodegeneration and eventually death.

Identifier: PW:0001631
Synonyms: hexosaminidase A deficiency pathway
Parent terms: is a brain disease pathway; is a nervous system lysosomal storage disease pathway
Evidence codes: ISO sequence orthology

Genes annotated directly: ISO from SMPDB (16):
Amdhd2, Chit1, Cmas, Gfpt1, Gne, Gnpda1, Gnpnat1, Hexa, Hk1, Nagk, Nanp, Nans, Npl, Pgm3, Slc17a5, Uap1
